Transport in Desulfurella amilsii TR1
Subsystem of EMBL GEMs Desulfurella amilsii TR1, a genome-scale metabolic model of Desulfurella amilsii TR1. It holds 46 reactions and 35 genes.
The model file names no subsystems; reactions are grouped by the subsystem or pathway that their identifiers have in BiGG, VMH, KEGG or MetaCyc, so a group may be only a fragment of its pathway.

1. 2 Phosphoglycolate transport inout via proton symport
   H+ [extracellular space] + 2-Phosphoglycolate [extracellular space] <-> 2-Phosphoglycolate [cytosol] + H+ [cytosol]

2. 4 aminobenzoate extracellular to cytosol
   4-Aminobenzoate [extracellular space] <-> 4-Aminobenzoate [cytosol]

3. Acetoin transport via ABC system
   ATP [cytosol] + H2O [cytosol] + R Acetoin [extracellular space] -> ADP [cytosol] + H+ [cytosol] + Phosphate [cytosol] + R Acetoin [cytosol]

4. Adenosine transport in via proton symport
   Adenosine [extracellular space] + H+ [extracellular space] -> Adenosine [cytosol] + H+ [cytosol]

5. L-alanine transport via ABC system
   ATP [cytosol] + H2O [cytosol] + L-Alanine [extracellular space] -> ADP [cytosol] + L-Alanine [cytosol] + H+ [cytosol] + Phosphate [cytosol]
   Genes: (WP_086033067.1 and WP_086033068.1 and WP_086033069.1 and WP_086033070.1 and WP_086034191.1) or (WP_086033309.1 and WP_086033317.1 and WP_086034193.1 and WP_086034194.1 and WP_086034195.1)

6. L aspartate reversible transport via proton symport
   L-Aspartate [extracellular space] + H+ [extracellular space] <-> L-Aspartate [cytosol] + H+ [cytosol]
   Genes: WP_086033563.1

7. Calcium efflux  via ABC system, EC 3.6.3, 3.6.3.8
   ATP [cytosol] + Calcium [cytosol] + H2O [cytosol] -> ADP [cytosol] + H+ [cytosol] + Phosphate [cytosol] + Calcium [extracellular space]
   Genes: WP_086034173.1

8. Citrate transport in via Co complex
   Citrate [extracellular space] + Co2+ [extracellular space] + H+ [extracellular space] -> Citrate [cytosol] + Co2+ [cytosol] + H+ [cytosol]

9. Cys Gly transport in via symport
   Cys-Gly [extracellular space] + H+ [extracellular space] -> Cys-Gly [cytosol] + H+ [cytosol]

10. Dodecanoate transport via proton symport
   Dodecanoate (n-C12:0) [periplasm] + H+ [periplasm] -> Dodecanoate (n-C12:0) [cytosol] + H+ [cytosol]

11. Iron (II) transport via ABC system
   ATP [cytosol] + H2O [cytosol] + Fe2+ [extracellular space] -> ADP [cytosol] + Fe2+ [cytosol] + H+ [cytosol] + Phosphate [cytosol]
   Genes: WP_086033804.1 or WP_086033957.1 or WP_086034733.1 or (WP_086033955.1 and WP_086033957.1)

12. Formate transport out via proton antiport
   Formate [cytosol] + H+ [extracellular space] -> H+ [cytosol] + Formate [extracellular space]

13. D-fructose transport via PEP:Pyr PTS
   Phosphoenolpyruvate [cytosol] + D-Fructose [extracellular space] -> D-Fructose 1-phosphate [cytosol] + Pyruvate [cytosol]

14. Glucose 1 phosphate transport via phosphate antiport
   2 Phosphate [cytosol] + D-Glucose 1-phosphate [extracellular space] -> D-Glucose 1-phosphate [cytosol] + 2 Phosphate [extracellular space]

15. Galactitol transport via PEP:Pyr PTS
   Phosphoenolpyruvate [cytosol] + Galactitol [extracellular space] -> Galactitol 1-phosphate [cytosol] + Pyruvate [cytosol]

16. D-galacturonate transport via proton symport, reversible
   D-Galacturonate [extracellular space] + H+ [extracellular space] <-> D-Galacturonate [cytosol] + H+ [cytosol]

17. L-glutamine transport via ABC system, EC 3.6.3.21
   ATP [cytosol] + H2O [cytosol] + L-Glutamine [extracellular space] -> ADP [cytosol] + L-Glutamine [cytosol] + H+ [cytosol] + Phosphate [cytosol]
   Genes: WP_086033490.1 and WP_086033491.1 and WP_086033492.1

18. L glutamate transport via proton symport  reversible
   L-Glutamate [extracellular space] + H+ [extracellular space] <-> L-Glutamate [cytosol] + H+ [cytosol]
   Genes: WP_086033563.1

19. Na+/glutamate symport
   L-Glutamate [extracellular space] + Sodium [extracellular space] -> L-Glutamate [cytosol] + Sodium [cytosol]
   Genes: WP_086033563.1

20. Glycine betaine transport via proton symport, reversible
   Glycine betaine [extracellular space] + H+ [extracellular space] <-> Glycine betaine [cytosol] + H+ [cytosol]

21. Ydroxyphenylacetate transport in via proton symporter
   H+ [extracellular space] + 4-Hydroxyphenylacetate [extracellular space] <-> H+ [cytosol] + 4-Hydroxyphenylacetate [cytosol]
   Genes: WP_086034446.1

22. L-isoleucine transport via ABC system
   ATP [cytosol] + H2O [cytosol] + L-Isoleucine [extracellular space] -> ADP [cytosol] + H+ [cytosol] + L-Isoleucine [cytosol] + Phosphate [cytosol]
   Genes: (WP_086033067.1 and WP_086033068.1 and WP_086033069.1 and WP_086033070.1 and WP_086034191.1) or (WP_086033309.1 and WP_086033317.1 and WP_086034193.1 and WP_086034194.1 and WP_086034195.1)

23. Potassium transport via uniport (facilitated diffusion)
   Potassium [extracellular space] -> Potassium [cytosol]
   Genes: WP_086032842.1

24. L-leucine transport via ABC system
   ATP [cytosol] + H2O [cytosol] + L-Leucine [extracellular space] -> ADP [cytosol] + H+ [cytosol] + L-Leucine [cytosol] + Phosphate [cytosol]
   Genes: (WP_086033067.1 and WP_086033068.1 and WP_086033069.1 and WP_086033070.1 and WP_086034191.1) or (WP_086033309.1 and WP_086033317.1 and WP_086034193.1 and WP_086034194.1 and WP_086034195.1)

25. D malate transport in via proton symport
   H+ [extracellular space] + D-Malate [extracellular space] -> H+ [cytosol] + D-Malate [cytosol]

26. Magnesium transport via ABC system, EC 3.6.3.2
   ATP [cytosol] + H2O [cytosol] + Magnesium [extracellular space] -> ADP [cytosol] + H+ [cytosol] + Magnesium [cytosol] + Phosphate [cytosol]

27. Manganese transport in via proton symport
   H+ [extracellular space] + Mn2+ [extracellular space] -> H+ [cytosol] + Mn2+ [cytosol]
   Genes: WP_086033266.1

28. Molybdate transport via ABC system, EC 3.6.3.29
   ATP [cytosol] + H2O [cytosol] + Molybdate [extracellular space] -> ADP [cytosol] + H+ [cytosol] + Molybdate [cytosol] + Phosphate [cytosol]
   Genes: WP_086033951.1 and WP_086033952.1 and WP_086034429.1

29. Nickel transport via ABC system, EC 3.6.3.24
   ATP [cytosol] + H2O [cytosol] + Nickel [extracellular space] -> ADP [cytosol] + H+ [cytosol] + Nickel [cytosol] + Phosphate [cytosol]
   Genes: WP_086034727.1 or (WP_086034231.1 and WP_086034727.1)

30. Nitrite transport in via proton symport, reversible
   H+ [extracellular space] + Nitrite [extracellular space] <-> H+ [cytosol] + Nitrite [cytosol]
   Genes: WP_086034009.1

31. Nitrate transport in via proton symport
   H+ [extracellular space] + Nitrate [extracellular space] -> H+ [cytosol] + Nitrate [cytosol]
   Genes: WP_086034009.1

32. O-antigen unit (O5) translocase
   H+ [periplasm] + Undecaprenyl diphosphate galactose-rhamnose-mannose-abequose-acetyl [cytosol] -> H+ [cytosol] + Undecaprenyl diphosphate galactose-rhamnose-mannose-abequose-acetyl [periplasm]

33. O-antigen unit (O5) translocase
   Undecaprenyl diphosphate galactose-rhamnose-mannose-abequose-acetyl [periplasm] -> Undecaprenyl diphosphate galactose-rhamnose-mannose-abequose-acetyl [extracellular space]

34. Octadecenoate transport via proton symport
   H+ [periplasm] + Octadecenoate (n-C18:1) [periplasm] -> H+ [cytosol] + Octadecenoate (n-C18:1) [cytosol]

35. PACt2r
   H+ [extracellular space] + Phenylacetic acid [extracellular space] <-> H+ [cytosol] + Phenylacetic acid [cytosol]

36. Phosphate transport via ABC system, EC 3.6.3.27
   ATP [cytosol] + H2O [cytosol] + Phosphate [extracellular space] -> ADP [cytosol] + H+ [cytosol] + 2 Phosphate [cytosol]
   Genes: WP_086033097.1 or (WP_086033019.1 and WP_086033020.1 and WP_086033097.1 and WP_086034456.1)

37. O Phospho L serine transport in via proton symport
   H+ [extracellular space] + O-Phospho-L-serine [extracellular space] <-> H+ [cytosol] + O-Phospho-L-serine [cytosol]

38. Sulfur diffusion
   Sulfur [extracellular space] <-> Sulfur [cytosol]
   Genes: none (spontaneous)

39. Sulfate transport via ABC system, EC 3.6.3.25
   ATP [cytosol] + H2O [cytosol] + Sulfate [extracellular space] -> ADP [cytosol] + H+ [cytosol] + Phosphate [cytosol] + Sulfate [cytosol]

40. Tartrate/succinate antiporter
   Succinate [cytosol] + L-tartrate [extracellular space] <-> L-tartrate [cytosol] + Succinate [extracellular space]
   Genes: WP_086033575.1

41. Tetradecanoate transport via proton symport
   H+ [periplasm] + Tetradecanoate (n-C14:0) [periplasm] -> H+ [cytosol] + Tetradecanoate (n-C14:0) [cytosol]

42. L-valine transport via ABC system
   ATP [cytosol] + H2O [cytosol] + L-Valine [extracellular space] -> ADP [cytosol] + H+ [cytosol] + Phosphate [cytosol] + L-Valine [cytosol]
   Genes: (WP_086033067.1 and WP_086033068.1 and WP_086033069.1 and WP_086033070.1 and WP_086034191.1) or (WP_086033309.1 and WP_086033317.1 and WP_086034193.1 and WP_086034194.1 and WP_086034195.1)

43. Citrate transport in via Zn complex
   Citrate [extracellular space] + H+ [extracellular space] + Zinc [extracellular space] -> Citrate [cytosol] + H+ [cytosol] + Zinc [cytosol]

44. Zinc transport out via antiport
   Zinc [cytosol] + H+ [extracellular space] + Potassium [extracellular space] -> H+ [cytosol] + Potassium [cytosol] + Zinc [extracellular space]
   Genes: WP_086033336.1

45. Copper transport via ABC system, EC 3.6.3.4
   ATP [cytosol] + H2O [cytosol] + Cu2+ [extracellular space] -> ADP [cytosol] + Cu2+ [cytosol] + H+ [cytosol] + Phosphate [cytosol]

46. Copper export via ATPase, EC 3.6.3.4
   ATP [cytosol] + Cu2+ [cytosol] + H2O [cytosol] -> ADP [cytosol] + H+ [cytosol] + Phosphate [cytosol] + Cu2+ [extracellular space]
   Genes: WP_086033754.1